Organism: Oryza alta
Source: MapMan bin assignment (PLAZA 5.0)

Genes assigned to this bin (4):
GWHGAZTO039872, GWHGAZTO088641, GWHGAZTO050253, GWHGAZTO096745

MapMan bin: RNA biosynthesis > organelle machinery > RNA polymerase activities > nuclear-encoded organellar RNA polymerase (NEP)
Identifier: 15.6.1.1
Parent bin: RNA biosynthesis > organelle machinery > RNA polymerase activities
